Mannose degradation

Organism: Arachis ipaensis
Source: Plant Reactome R-AIP-1119595; GO: mannose catabolic process (GO:0019309)

Inferred computationally, by protein orthology, from the curated rice pathway; names of forms and residue numbers follow that pathway's proteins.

Part of: Carbohydrate metabolism

Steps in order:

Step 1. Mannokinase
Inputs: Man + ATP
Outputs: Man6P + ADP
Takes place in: cytosol
Catalysed by: Mannokinase, mannokinase activity (EC 2.7.1.7)
Where:
  Man = D-mannopyranose
  Man6P = D-mannopyranose 6-phosphate(2-)
  Mannokinase = any of Homologues of hexokinase 3 (LOC_OS01G71320), Homologues of HXK10
  Homologues of hexokinase 3 (LOC_OS01G71320) = any of Araip.KTN4Q, Araip.9FY7N, Araip.IJF6Z, Araip.JG9W3, Araip.38ZUN, Araip.PCB11, Araip.IBY2K, Araip.08Q1S
  Homologues of HXK10 = any of Araip.JG9W3, Araip.08Q1S
Followed by: step 2
Leads on, in another pathway, to: Conversion of M6P to M1P (in GDP-mannose metabolism); Conversion of F6P to M6P (in GDP-mannose metabolism)

Step 2. mannose-6-phosphate->fructose-6-phosphate
Inputs: Man6P
Outputs: Fru(6)P
Takes place in: cytosol
Where:
  Fru(6)P = beta-D-fructofuranose 6-phosphate(2-)
Follows, from another pathway: Conversion of G6P to F6P (in Ascorbate biosynthesis)

Genes (8): Araip.08Q1S, Araip.38ZUN, Araip.9FY7N, Araip.IBY2K, Araip.IJF6Z, Araip.JG9W3, Araip.KTN4Q, Araip.PCB11